Selenocysteinyl-tRNA(Sec) biosynthesis in Petrotoga sibirica

Class: Aminoacyl-tRNA biosynthesis. Proteins placed by automatic annotation (unreviewed entries).

Sub-pathway: L-seryl-tRNA(Sec) from L-serine and tRNA(Sec)
Step 1 of 1: serine--tRNA ligase (EC 6.1.1.11). Genes: serS (C8D74_10477, A0A4R8EZG3)
  tRNA(Sec) + L-serine + ATP = L-seryl-tRNA(Sec) + AMP + diphosphate + H(+) [RHEA:42580]
  tRNA(Ser) + L-serine + ATP = L-seryl-tRNA(Ser) + AMP + diphosphate + H(+) [RHEA:12292]
